Glycosaminoglycan degradation - Diabrotica virgifera virgifera (western corn rootworm)
KEGG pathway dvv00531
Organism: Diabrotica virgifera virgifera (western corn rootworm) (Eukaryotes > Animals > Insects > Coleoptera)
Projected from a reference pathway through KEGG orthologs, so not all of it need apply to this organism.
Class: Metabolism > Glycan biosynthesis and metabolism

## Heparan sulfate degradation (module M00078, complete in this genome)
1. Heparan sulfate <=> (GlcA)2 (GlcN)1 (GlcNAc)1 (LIdoA)1 (S)4. Heparan sulfate + H2O <=> Heparan sulfate + G13034 (R07811, EC 3.2.1.166). Catalysed by heparanase: 126887497.
2. (GlcA)2 (GlcN)1 (GlcNAc)1 (LIdoA)1 (S)4 => (GlcA)2 (GlcN)1 (GlcNAc)1 (LIdoA)1 (S)3. G13034 + H2O <=> G13035 + Sulfate (R07812, EC 3.1.6.13). Catalysed by iduronate 2-sulfatase: 126884187.
3. (GlcA)2 (GlcN)1 (GlcNAc)1 (LIdoA)1 (S)3 => (GlcA)2 (GlcN)1 (GlcNAc)1 (S)3. G13035 + H2O <=> G13036 + L-Iduronic acid (R07813, EC 3.2.1.76). Catalysed by L-iduronidase: 114330652.
4. (GlcA)2 (GlcN)1 (GlcNAc)1 (S)3 => (GlcA)2 (GlcN)1 (GlcNAc)1 (S)2. G13036 + H2O <=> G13037 + Sulfate (R07814, EC 3.10.1.1). Catalysed by N-sulfoglucosamine sulfohydrolase: 114332127.
5. (GlcA)2 (GlcN)1 (GlcNAc)1 (S)2 => (GlcA)2 (GlcNAc)2 (S)2. Acetyl-CoA + G13037 <=> CoA + G13038 (R07815, EC 2.3.1.78). Catalysed by heparan-alpha-glucosaminide N-acetyltransferase: 114324836, 114349364.
6. (GlcA)2 (GlcNAc)2 (S)2 => (GlcA)2 (GlcNAc)1 (S)2. G13038 + H2O <=> G13039 + N-Acetyl-D-glucosamine (R07816, EC 3.2.1.50). Catalysed by alpha-N-acetylglucosaminidase: 126885712.
7. (GlcA)2 (GlcNAc)1 (S)2 => (GlcA)2 (GlcNAc)1 (S)1. Reaction R07817. No gene is listed for this step.
8. (GlcA)2 (GlcNAc)1 (S)1 => (GlcA)1 (GlcNAc)1 (S)1. G13040 + H2O <=> G09660 + D-Glucuronate (R07818, EC 3.2.1.31). Catalysed by beta-glucuronidase: 114339911, 114339938, 114339948, 114339960.
9. (GlcA)1 (GlcNAc)1 (S)1 => (GlcA)1 (GlcNAc)1. G09660 + H2O <=> G02632 + Sulfate (R07819, EC 3.1.6.14). Catalysed by N-acetylglucosamine-6-sulfatase: 114333312.

## Dermatan sulfate degradation (module M00076, complete in this genome)
1. Dermatan sulfate => (GalNAc)2 (GlcA)1 (LIdoA)1 (S)3. Reaction R07820. No gene is listed for this step.
2. (GalNAc)2 (GlcA)1 (LIdoA)1 (S)3 => (GalNAc)2 (GlcA)1 (LIdoA)1 (S)2. G13041 + H2O <=> G13042 + Sulfate (R07821, EC 3.1.6.13). Catalysed by iduronate 2-sulfatase: 126884187.
3. (GalNAc)2 (GlcA)1 (LIdoA)1 (S)2 => (GalNAc)2 (GlcA)1 (S)2. G13042 + H2O <=> G12336 + L-Iduronic acid (R07822, EC 3.2.1.76). Catalysed by L-iduronidase: 114330652.
4. (GalNAc)2 (GlcA)1 (S)2 => (GalNAc)2 (GlcA)1 (S)1. G12336 + H2O <=> G13043 + Sulfate (R07823, EC 3.1.6.12). Catalysed by arylsulfatase B: 114325917, 114329930, 114332397, 126880258.
5. (GalNAc)2 (GlcA)1 (S)1 => DWA-2. G13043 + H2O <=> DWA-2 + N-Acetylgalactosamine (R07824, EC 3.2.1.35). Catalysed by hyaluronoglucosaminidase: 114329413.

## Keratan sulfate degradation (module M00079, partly present)
1. Keratan sulfate => (Gal)2 (GlcNAc)2 (S)3. Reaction R07805. No gene is listed for this step.
2. (Gal)2 (GlcNAc)2 (S)3 => (Gal)2 (GlcNAc)2 (S)2. Reaction R07806. No gene is listed for this step.
3. (Gal)2 (GlcNAc)2 (S)2 => (Gal)1 (GlcNAc)2 (S)2. Reaction R07807. No gene is listed for this step.
4. (Gal)1 (GlcNAc)2 (S)2 => (Gal)1 (GlcNAc)2 (S)1. G13073 + H2O <=> G13074 + Sulfate (R07808, EC 3.1.6.14). Catalysed by N-acetylglucosamine-6-sulfatase: 114333312.
5. (Gal)1 (GlcNAc)2 (S)1 => (Gal)1 (GlcNAc)1 (S)1. G13074 + H2O <=> G01391 + N-Acetyl-D-glucosamine (R07809, EC 3.2.1.52). Catalysed by hexosaminidase: 114329869, 114329988, Hexo1 (126888032), Hexo2 (126890654).
  Alternative to steps 4-5: (Gal)1 (GlcNAc)2 (S)2 => (Gal)1 (GlcNAc)1 (S)1. G13073 + H2O <=> G01391 + N-Acetyl-D-glucosamine 6-sulfate (R07810, EC 3.2.1.52). Catalysed by hexosaminidase: 114329869, 114329988, Hexo1, Hexo2.

## Further reactions
  (GalNAc)2 (GlcA)1 (S)2 => DWA-2. G12336 + H2O <=> DWA-2 + N-Acetylgalactosamine 4-sulfate (R07825, EC 3.2.1.35). Catalysed by hyaluronoglucosaminidase: 114329413.
  Hyaluronic acid => (GlcA)2 (GlcNAc)2. Hyaluronic acid + H2O <=> Hyaluronic acid + G00526 (R10905, EC 3.2.1.35). Catalysed by hyaluronoglucosaminidase: 114329413.
  (GlcA)2 (GlcNAc)2 => (GlcA)1 (GlcNAc)2. G00526 + H2O <=> G00711 + D-Glucuronate (R10830, EC 3.2.1.31). Catalysed by beta-glucuronidase: 114339911, 114339938, 114339948, 114339960.

## Modules complete in this genome
  Dermatan sulfate degradation (M00076)
  Heparan sulfate degradation (M00078)
